Organism: Mus musculus
Source: Rat Genome Database disease ontology annotations
Evidence codes: ISO sequence orthology

Genes annotated directly (1):
- Rnf43 (ring finger protein 43): ISO PMID:24512911

Disease: villous adenoma
An adenoma that is located in the colon and other places in the gastrointestinal tract and sometimes in other parts of the body.
Identifier: DOID:0050869
Synonyms: villous adenomas
Parent terms: is a adenoma
